Organism: Nitratireductor arenosus. Proteins placed by automatic annotation (unreviewed entries).

Sub-pathway: UMP from uracil
Step 1 of 1: uracil phosphoribosyltransferase (EC 2.4.2.9). Genes: upp (GN330_12740, A0A844QJH2)
  UMP + diphosphate = 5-phospho-alpha-D-ribose 1-diphosphate + uracil [RHEA:13017]

Pathway: UMP biosynthesis via salvage pathway (pyrimidine metabolism) in Nitratireductor arenosus.
